Organism: Aquariibacter albus. Proteins placed by automatic annotation (unreviewed entries).

Sub-pathway: GDP-L-fucose from GDP-alpha-D-mannose
Step 2 of 2: GDP-L-fucose synthase (EC 1.1.1.271). Genes: fcl (H4F90_15000, A0A839HU74)
  GDP-beta-L-fucose + NADP(+) = GDP-4-dehydro-alpha-D-rhamnose + NADPH + H(+) [RHEA:18885]

Pathway: GDP-L-fucose biosynthesis via de novo pathway (nucleotide-sugar biosynthesis) in Aquariibacter albus.
